D-Glutamine and D-glutamate metabolism in Verrucomicrobia bacterium IMCC26134
Subsystem of KBase model GCF_000972765.1, a genome-scale metabolic model of Verrucomicrobia bacterium IMCC26134. It holds 3 reactions and 5 genes.
The model file names no subsystems; reactions are grouped by the subsystem or pathway that their identifiers have in BiGG, VMH, KEGG or MetaCyc, so a group may be only a fragment of its pathway.

reaction | equation | compartment | EC | gene rule | PMID
UDP-N-acetylmuramate:L-alanine ligase (ADP-forming) | ATP + L-Alanine + UDP-MurNAc -> ADP + Phosphate + H+ + UDP-N-acetylmuramoyl-L-alanine | cytosol | 6.3.2.8 | IMCC26134_RS02615 | -
UDP-N-acetylmuramoyl-L-alanine:D-glutamate ligase(ADP-forming) | ATP + D-Glutamate + UDP-N-acetylmuramoyl-L-alanine -> ADP + Phosphate + H+ + UDP-N-acetylmuramoyl-L-alanyl-D-glutamate | cytosol | 6.3.2.9 | IMCC26134_RS02595 | -
glutamate racemase | L-Glutamate <-> D-Glutamate | cytosol | 5.1.1.3 | IMCC26134_RS06450 and IMCC26134_RS12370 and IMCC26134_RS02040 | -

Genes: IMCC26134_RS02615, IMCC26134_RS02595, IMCC26134_RS06450, IMCC26134_RS12370, IMCC26134_RS02040